# Monobactam biosynthesis - Corynebacterium pseudopelargi
KEGG pathway cpso00261
Organism: Corynebacterium pseudopelargi (Prokaryotes > Bacteria > Actinomycetota > Corynebacterium)
Projected from a reference pathway through KEGG orthologs, so not all of it need apply to this organism.
Class: Metabolism > Biosynthesis of other secondary metabolites

Monobactams are beta-lactam antibiotics containing a monocyclic beta-lactam nucleus, which is structurally different from penicillin and cephalosporin core structures with another fused ring. This diagram shows biosynthesis of nocardicin A, a naturally occurring monobactam, via the pentapeptide formed by condensation of L-4-hydroxyphenylglycine (L-pHPG), L-arginine and L-serine. Other naturally occurring monobactams are also shown but the biosynthetic pathway is not yet fully characterized. Sulfazecin and other 3-aminomonobactamic acid derivatives are derived from serine or threonine, and tabtoxinine-beta-lactam is a phytotoxin. Aztreonam, a synthetic monobactam originally isolated as SQ 26,180 from Chromobacterium violaceum, is the first clinically used monobactam.

## Reactions
  L-Aspartate => 4-Phospho-L-aspartate. ATP + L-Aspartate <=> ADP + 4-Phospho-L-aspartate (R00480, EC 2.7.2.4). Catalysed by aspartate kinase: lysC (CPPEL_10570).
  Sulfate => Adenylyl sulfate. ATP + Sulfate <=> Diphosphate + Adenylyl sulfate (R00529, EC 2.7.7.4). Catalysed by sulfate adenylyltransferase subunit 1: cysNC (CPPEL_01125); sulfate adenylyltransferase subunit 2: cysD (CPPEL_01120).
  Pyruvate + L-Aspartate 4-semialdehyde => (2S,4S)-4-Hydroxy-2,3,4,5-tetrahydrodipicolinate. L-Aspartate 4-semialdehyde + Pyruvate <=> (2S,4S)-4-Hydroxy-2,3,4,5-tetrahydrodipicolinate + H2O (R10147, EC 4.3.3.7). Catalysed by 4-hydroxy-tetrahydrodipicolinate synthase: dapA1 (CPPEL_04755), dapA2 (CPPEL_09460).
  (2S,4S)-4-Hydroxy-2,3,4,5-tetrahydrodipicolinate => 2,3,4,5-Tetrahydrodipicolinate. 2,3,4,5-Tetrahydrodipicolinate + NAD+ + H2O <=> (2S,4S)-4-Hydroxy-2,3,4,5-tetrahydrodipicolinate + NADH + H+ (R04198, EC 1.17.1.8). Catalysed by 4-hydroxy-tetrahydrodipicolinate reductase: dapB (CPPEL_04745).
  (2S,4S)-4-Hydroxy-2,3,4,5-tetrahydrodipicolinate => 2,3,4,5-Tetrahydrodipicolinate. 2,3,4,5-Tetrahydrodipicolinate + NADP+ + H2O <=> (2S,4S)-4-Hydroxy-2,3,4,5-tetrahydrodipicolinate + NADPH + H+ (R04199, EC 1.17.1.8). Catalysed by 4-hydroxy-tetrahydrodipicolinate reductase: dapB.

## Other genes on the map
  asd (CPPEL_10565): Aspartate-semialdehyde dehydrogenase [K00133; EC 1.2.1.11]

## Compounds on the reference map, across all species
S-Adenosyl-L-methionine; Pyruvate; L-Aspartate; Sulfate; L-Arginine; L-Serine; L-Tyrosine; L-Threonine; Adenylyl sulfate; L-Aspartate 4-semialdehyde; Isonocardicin A; 3-(4-Hydroxyphenyl)pyruvate; Nocardicin E; Nocardicin A; 4-Phospho-L-aspartate; (S)-4-Hydroxymandelate; 4-Hydroxyphenylglyoxylate; 2,3,4,5-Tetrahydrodipicolinate; N-Acetyl-L-2-amino-6-oxopimelate; L-4-Hydroxyphenylglycine; SQ 26180; Nocardicin C; Isonocardicin C; Nocardicin G; (2S,4S)-4-Hydroxy-2,3,4,5-tetrahydrodipicolinate; C20911; C20912; C20913; C20914; C20915; C20916; Tabtoxin; Tabtoxinine-beta-lactam; Isotabtoxin; Tabtoxinine-delta-lactam; N1-Acetyl-tabtoxinine-beta-lactam; Sulfazecin; MM 42842; 3alpha-Hydroxy-3-aminoacylmonobactamic acid

## Related pathways
  Alanine, aspartate and glutamate metabolism; Glycine, serine and threonine metabolism; Lysine biosynthesis; Phenylalanine, tyrosine and tryptophan biosynthesis
